Organism: Xylophilus ampelinus. Proteins placed by automatic annotation (unreviewed entries).

Member: phosphoenolpyruvate carboxykinase (GTP) (EC 4.1.1.32). Genes: pckG (DFQ15_11383, A0A318SG49)
  oxaloacetate + GTP = phosphoenolpyruvate + GDP + CO2 [RHEA:10388]
Member: pyruvate, water dikinase (EC 2.7.9.2). Genes: DFQ15_10397 (A0A318SWG5)
  pyruvate + ATP + H2O = phosphoenolpyruvate + AMP + phosphate + 2 H(+) [RHEA:11364]
Member: glucose-6-phosphate isomerase (EC 5.3.1.9). Genes: pgi (DFQ15_1171, A0A318SFF0)
  alpha-D-glucose 6-phosphate = beta-D-fructose 6-phosphate [RHEA:11816]
Member: triose-phosphate isomerase (EC 5.3.1.1). Genes: tpiA (DFQ15_102125, A0A318SPP1)
  D-glyceraldehyde 3-phosphate = dihydroxyacetone phosphate [RHEA:18585]

Pathway: gluconeogenesis (carbohydrate biosynthesis) in Xylophilus ampelinus.
